A KEGG organism pathway
Organism: Fructilactobacillus lindneri (Prokaryotes > Bacteria > Bacilli > Fructilactobacillus)
Projected from a reference pathway through KEGG orthologs, so not all of it need apply to this organism.

Reactions
* Acetyl-CoA <=> Acetoacetyl-CoA. 2 Acetyl-CoA <=> CoA + Acetoacetyl-CoA (R00238, EC 2.3.1.9). Catalysed by acetyl-CoA C-acetyltransferase: AYR59_01950.
* Acetyl-CoA + Acetoacetyl-CoA => (S)-3-Hydroxy-3-methylglutaryl-CoA. (S)-3-Hydroxy-3-methylglutaryl-CoA + CoA <=> Acetyl-CoA + H2O + Acetoacetyl-CoA (R01978, EC 2.3.3.10). Catalysed by hydroxymethylglutaryl-CoA synthase: AYR59_04875.

This pathway is Valine, leucine and isoleucine degradation - Fructilactobacillus lindneri.
KEGG pathway lle00280
Class: Metabolism > Amino acid metabolism
